L-arginine biosynthesis in Paraburkholderia sediminicola

Class: Amino-acid biosynthesis. Proteins placed by automatic annotation (unreviewed entries).

Sub-pathway: N(2)-acetyl-L-ornithine from L-glutamate
Step 1 of 4: amino-acid N-acetyltransferase (EC 2.3.1.1). Genes: argA (LMG24238_05965, A0A6J5CCE8)
  L-glutamate + acetyl-CoA = N-acetyl-L-glutamate + CoA + H(+) [RHEA:24292]
Step 1 of 4: amino-acid N-acetyltransferase (EC 2.3.1.1); glutamate N-acetyltransferase (EC 2.3.1.35). Genes: argJ (LMG24238_07019, A0A6J5CT97)
  L-glutamate + acetyl-CoA = N-acetyl-L-glutamate + CoA + H(+) [RHEA:24292]
  N(2)-acetyl-L-ornithine + L-glutamate = N-acetyl-L-glutamate + L-ornithine [RHEA:15349]
Step 2 of 4: acetylglutamate kinase (EC 2.7.2.8). Genes: argB (LMG24238_06118, A0A419U7A2)
  N-acetyl-L-glutamate + ATP = N-acetyl-L-glutamyl 5-phosphate + ADP [RHEA:14629]
Step 3 of 4: N-acetyl-gamma-glutamyl-phosphate reductase (EC 1.2.1.38). Genes: argC_1 (LMG24238_02254, A0A6J5AKG4), argC_2 (LMG24238_06335, A0A6J5CI33)
  N-acetyl-L-glutamate 5-semialdehyde + phosphate + NADP(+) = N-acetyl-L-glutamyl 5-phosphate + NADPH + H(+) [RHEA:21588]
Step 4 of 4: acetylornithine transaminase (EC 2.6.1.11). Genes: argD (LMG24238_02707, A0A6J5AYM1), astC (LMG24238_05560, A0A6J5C9Q6)
  N(2)-acetyl-L-ornithine + 2-oxoglutarate = N-acetyl-L-glutamate 5-semialdehyde + L-glutamate [RHEA:18049]

Sub-pathway: carbamoyl phosphate from bicarbonate
Step 1 of 1: carbamoyl-phosphate synthase (glutamine-hydrolyzing) (EC 6.3.5.5). Genes: carA_2 (LMG24238_03037, A0A6J5B3Z4)
  hydrogencarbonate + L-glutamine + 2 ATP + H2O = carbamoyl phosphate + L-glutamate + 2 ADP + phosphate + 2 H(+) [RHEA:18633]
  L-glutamine + H2O = L-glutamate + NH4(+) [RHEA:15889]
Step 1 of 1: carbamoyl-phosphate synthase (glutamine-hydrolyzing) (EC 6.3.5.5); carbamoyl-phosphate synthase (ammonia) (EC 6.3.4.16). Genes: carB_1 (LMG24238_03038, A0A6J5B3E5)
  hydrogencarbonate + L-glutamine + 2 ATP + H2O = carbamoyl phosphate + L-glutamate + 2 ADP + phosphate + 2 H(+) [RHEA:18633]
  hydrogencarbonate + NH4(+) + 2 ATP = carbamoyl phosphate + 2 ADP + phosphate + 2 H(+) [RHEA:18029]

Sub-pathway: L-arginine from L-ornithine and carbamoyl phosphate
Step 1 of 3: ornithine carbamoyltransferase (EC 2.1.3.3). Genes: argF (LMG24238_02639, A0A6J5AX01)
  carbamoyl phosphate + L-ornithine = L-citrulline + phosphate + H(+) [RHEA:19513]
Step 2 of 3: argininosuccinate synthase (EC 6.3.4.5). Genes: argG (LMG24238_02638, A0A6J5AWY1)
  L-citrulline + L-aspartate + ATP = 2-(N(omega)-L-arginino)succinate + AMP + diphosphate + H(+) [RHEA:10932]
Step 3 of 3: argininosuccinate lyase (EC 4.3.2.1). Genes: argH_1 (LMG24238_04536, A0A6J5BRV7), argH_2 (LMG24238_04863, A0A6J5BZV6)
  2-(N(omega)-L-arginino)succinate = fumarate + L-arginine [RHEA:24020]
